Siroheme biosynthesis in Erythrobacter aureus

Class: Porphyrin-containing compound metabolism. Proteins placed by automatic annotation (unreviewed entries).

Sub-pathway: sirohydrochlorin from precorrin-2
Step 1 of 1: precorrin-2 dehydrogenase (EC 1.3.1.76). Genes: DVR09_06485 (A0A345YDN4)
  precorrin-2 + NAD(+) = sirohydrochlorin + NADH + 2 H(+) [RHEA:15613]

Not placed at a step:
Other members. Genes: cobA (DVR09_13070, A0A345YIA2)
